Organism: Flavivirga rizhaonensis. Proteins placed by automatic annotation (unreviewed entries).

Other members. Genes: EM932_06150 (A0A4S1DZZ4), EM932_04480 (A0A4S1E266), EM932_00205 (A0A4S1E2F9)

Pathway: methylamine degradation (one-carbon metabolism) in Flavivirga rizhaonensis.
